Taurine biosynthesis in Struthidea cinerea

Class: Organosulfur biosynthesis. Proteins placed by automatic annotation (unreviewed entries).

Sub-pathway: hypotaurine from L-cysteine
Step 1 of 2: cysteine dioxygenase (EC 1.13.11.20). Genes: Cdo1 (STRCIN_R05730, A0A7K8FH80)
  L-cysteine + O2 = 3-sulfino-L-alanine + H(+) [RHEA:20441]
